Organism: Rattus norvegicus (translated from human by orthology)

Regulation collected from pathway and interaction resources:
1. Nucb2 acts on [this gene product] [CellTalkDB, Fantom5, HPMR, InnateDB, iTALK; PMID 32196115, 16407280]
2. Foxp3 regulates transcription of [this gene product] [HTRIdb; PMID 20554955]
3. Nfkb1 induces transcription of [this gene product] [ARACNe-GTEx, JASPAR, TRRUST, DoRothEA confidence B; PMID 20103633]
4. Rela induces transcription of [this gene product] [HOCOMOCO, TRRUST, DoRothEA confidence C; PMID 20103633]
5. Runx1 induces transcription of [this gene product] [ExTRI, NTNU.Curated, PAZAR, DoRothEA confidence D; PMID 15019837]
6. Tp53 (Cellular tumor antigen p53) induces transcription of [this gene product] [ExTRI, NTNU.Curated; PMID 23965983]
7. Binding partners, no direction known: Tnfrsf1a [HINT, HPRD, InnateDB, SPIKE; PMID 12189246, 18445477, 16407280]

Target: Erap1
Identifier: F7F4R3